Purine catabolism in Bacteroides clarus ERR2221286
Subsystem of AGORA2 Bacteroides clarus ERR2221286, a genome-scale metabolic model of Bacteroides clarus ERR2221286, version 2.01. It holds 9 reactions and 9 genes.

- 5-amino-1-(5-phospho-D-ribosyl)imidazole-4-carboxylate + H+ -> 5-amino-1-(5-phospho-D-ribosyl)imidazole + CO2 in the cytosol. 5aizc decarboxylase (EC 4.1.1.21), encoded by (ERR2221286.contigs.RAST.CDS.3279 and unknown gene) or ERR2221286.contigs.RAST.CDS.3279. MetaNetX MNXR81638.
- Adenosine + H2O -> Adenine + D-ribose in the cytosol. adenosine hydrolase (EC 3.2.2.8), encoded by ERR2221286.contigs.RAST.CDS.30. MetaNetX MNXR68287.
- 2-deoxyadenosine + phosphate <-> 2-Deoxy-D-ribose 1-phosphate + Adenine in the cytosol. Purine-Nucleoside Phosphorylase (Deoxyadenosine) (EC 2.4.2.1), encoded by ERR2221286.contigs.RAST.CDS.1113 or ERR2221286.contigs.RAST.CDS.2345. Rhea 27745; KEGG R02557; MetaNetX MNXR103344.
- Deoxyguanosine + phosphate <-> 2-Deoxy-D-ribose 1-phosphate + Guanine in the cytosol. Purine-Nucleoside Phosphorylase (Deoxyguanosine) (EC 2.4.2.1, 2.4.2.4), encoded by ERR2221286.contigs.RAST.CDS.2345 or ERR2221286.contigs.RAST.CDS.1113. Rhea 27741; KEGG R01969; MetaNetX MNXR103346.
- Deoxyinosine + phosphate <-> 2-Deoxy-D-ribose 1-phosphate + Hypoxanthine in the cytosol. Purine-Nucleoside Phosphorylase (Deoxyinosine) (EC 2.4.2.1, 2.4.2.4), encoded by ERR2221286.contigs.RAST.CDS.2345 or ERR2221286.contigs.RAST.CDS.1113. Rhea 27753; KEGG R02748; MetaNetX MNXR103348.
- Inosine + phosphate <-> Hypoxanthine + alpha-D-Ribose 1-phosphate in the cytosol. Purine-Nucleoside Phosphorylase (Inosine) (EC 2.4.2.1, 2.4.2.15), encoded by ERR2221286.contigs.RAST.CDS.1113 or ERR2221286.contigs.RAST.CDS.2345. Rhea 27649; KEGG R01863; MetaNetX MNXR103347.
- Guanosine + phosphate <-> Guanine + alpha-D-Ribose 1-phosphate in the cytosol. Purine-Nucleoside Phosphorylase (Guanosine) (EC 2.4.2.1, 2.4.2.15), encoded by ERR2221286.contigs.RAST.CDS.2345 or ERR2221286.contigs.RAST.CDS.1113. Rhea 13236; KEGG R02147; MetaNetX MNXR103345.
- H2O + IMP -> Inosine + phosphate in the cytosol. 5-Nucleotidase (IMP) (EC 3.1.3.5, 3.1.3.99), encoded by ERR2221286.contigs.RAST.CDS.1498 or ERR2221286.contigs.RAST.CDS.581 or ERR2221286.contigs.RAST.CDS.582. Rhea 27721; KEGG R01126; MetaNetX MNXR102030.
- Diphosphate + Xanthosine 5-phosphate <-> 5-Phospho-alpha-D-ribose 1-diphosphate + Xanthine in the cytosol. Xanthine phosphoribosyltransferase, reversible (EC 2.4.2.22, 2.4.2.8), encoded by ERR2221286.contigs.RAST.CDS.2858 or ERR2221286.contigs.RAST.CDS.2167. MetaNetX MNXR70076.